Biotin biosynthesis in Luteolibacter luteus G-1-1-1

Genome GCF_012913485.1 (Verrucomicrobiota); 7 of 8 orthologous groups present.

- UbiE, Ubiquinone/menaquinone biosynthesis C-methylase UbiE/MenG (COG2226): HHL09_RS01340 (WP_169452706.1, 258 aa), HHL09_RS02645 (WP_169452943.1, 2982 aa), HHL09_RS03830 (WP_169453163.1, 232 aa), HHL09_RS11340 (WP_169454754.1, 362 aa), HHL09_RS11550 (WP_205761035.1, 285 aa), HHL09_RS11820 (WP_169454842.1, 465 aa), HHL09_RS12805 (WP_169455028.1, 260 aa), HHL09_RS15410 (WP_169455515.1, 268 aa), HHL09_RS16890 (WP_169455791.1, 291 aa), HHL09_RS19805 (WP_169456361.1, 251 aa), HHL09_RS22165 (WP_169456860.1, 306 aa), HHL09_RS24140 (WP_240963697.1, 229 aa), HHL09_RS25010 (WP_169457387.1, 235 aa)
- CypX, Cytochrome P450 (COG2124; EC 1.14.14.46): HHL09_RS08295 (WP_169454098.1, 445 aa), HHL09_RS16965 (WP_169455805.1, 446 aa)
- BioF, 7-keto-8-aminopelargonate synthetase (COG0156; EC 2.3.1.47): HHL09_RS03845 (WP_240963727.1, 390 aa), HHL09_RS08190 (WP_169454078.1, 386 aa), HHL09_RS10380 (WP_169454575.1, 398 aa)
- BioA, Adenosylmethionine-8-amino-7-oxononanoate aminotransferase (COG0161; EC 2.6.1.62): HHL09_RS10100 (WP_169454522.1, 433 aa)
- BioD, Dethiobiotin synthetase (COG0132; EC 6.3.3.3): HHL09_RS07645 (WP_169453975.1, 210 aa)
- BioB, Biotin synthase (COG0502; EC 2.8.1.6): HHL09_RS21385 (WP_169456685.1, 335 aa)
- BirA2, Biotin-protein ligase (COG0340; EC 6.3.4.15): HHL09_RS25280 (WP_169457437.1, 248 aa)
Not found in this genome: BioW (COG1424)
